Organism: Caryophanon latum. Proteins placed by automatic annotation (unreviewed entries).

Sub-pathway: L-ornithine and urea from L-arginine
Step 1 of 1: arginase (EC 3.5.3.1). Genes: A6K76_08340 (A0A1C0YWY2)
  L-arginine + H2O = urea + L-ornithine [RHEA:20569]

Pathway: urea cycle (nitrogen metabolism) in Caryophanon latum.
